EML4 and NUDC in mitotic spindle formation

Organism: Rattus norvegicus
Source: Reactome R-RNO-9648025; GO: mitotic spindle organization (GO:0007052)

Inferred computationally, by protein orthology, from the curated human pathway; names of forms and residue numbers follow that pathway's proteins.

Part of: Mitotic Prometaphase

PMID: 17625570, 17196341, 31409757, 25789526, 16890222, 25740311

Steps in order:

Step 1. EML4 trimerizes
Equation: 3 EML4 => EML4 homotrimer
Location: cytosol
Where:
  EML4 homotrimer = complex of 3 EML4
PMID: 25740311
Leads to: step 2, step 4

Step 2. EML4 binds to microtubules
Equation: EML4 homotrimer + Microtubule => EML4 homotrimer:Microtubule
Location: cytosol
Where:
  Microtubule = complex of 13 Microtubule protofilament
  EML4 homotrimer:Microtubule = complex of EML4 homotrimer, Microtubule
PMID: 17196341, 31409757, 16890222, 25740311

Step 3. PLK1 phosphorylates NUDC
Equation: 2 ATP [cytosol] + NUDC [nucleoplasm] => phospho-Nudc [cytosol] + 2 ADP [cytosol]
Enzyme or catalyst: p-T210-PLK1 (Plk1) [cytosol], protein serine/threonine kinase activity (EC 2.7.11.-)
Where:
  phospho-Nudc: with O-phospho-L-serine at 274, O-phospho-L-serine at 326
  p-T210-PLK1 (Plk1): with O-phospho-L-threonine at 210
PMID: 24069238, 12679384, 12852857
Follows, from another pathway: PLK1 phosphorylates BORA (in Regulation of PLK1 Activity at G2/M Transition)
Leads to: step 4

Step 4. EML4 recruits NUDC to mitotic spindle
Equation: EML4 homotrimer [cytosol] + Microtubule-bound kinetochore [cytosol] + phospho-Nudc [cytosol] => p-S274,S326-NUDC:EML4 homotrimer:Microtubule-bound kinetochore [spindle]
Where:
  Microtubule-bound kinetochore = complex of Kinetochore, 15 Microtubule
  Kinetochore = complex of KIF18A, Dynein complex, KIF2B, CCAN network, MAPRE1, CDC20, Pafah1b1, CENPE, Nup107-160 complex, CENPF, KIF2C, KIF2A, RANGAP1, Mitotic checkpoint complex, BUB1, SKA1, NDE1, TAOK1, B2RZ23, AHCTF1, RZZ complex, RCC2, PP2A, CLIP1, INCENP, CLASP1, NDEL1, B9D2, KMN network, PLK1, MAD1L1, Sgo1, Chromosome passenger complex, SPDL1, PPP1CC, RPS27, ERCC6L, NUDC, Homologues of SKA2, Sgo2, CKAP5, XPO1, CLASP2, RANBP2
  Dynein complex = complex of 2 DLCs, DHC dimer, 2 DLIs, 2 DICs
  DLCs = any of DYNLL1, DYNLL2
  DHC dimer = complex of 2 Dync1h1
  DLIs = any of Dync1li2, Dync1li1
  DICs = any of Dync1i1, Dync1i2
  CCAN network = complex of CENP-(H,I, K) complex, CENPL, CENPM, CENPT, CENP-O complex, Cenpc, CENPN, Ghost homologue of APITD1
  CENP-(H,I, K) complex = complex of CENPK, CENPI, CENPH
  CENP-O complex = complex of CENPP, CENPO, Cenpu, CENPQ, Itgb3bp
  Nup107-160 complex = complex of NUP85, NUP160, NUP107, NUP133, NUP37, SEC13, NUP43, Ghost homologue of SEH1L-1, NUP98-5
  Mitotic checkpoint complex = complex of MAD2L1, BUB1B, CDC20, Ghost homologue of BUB3
  RZZ complex = complex of ZWILCH, KNTC1, ZW10
  PP2A = complex of PP2A-subunit A, PP2A regulatory subunit B56, PP2A-catalytic subunit C
  PP2A-subunit A = any of Ppp2r1a, Ppp2r1b
  PP2A regulatory subunit B56 = any of Ppp2r5a, Ppp2r5b, PPP2R5D, PPP2R5C homologue D4A1A5, PPP2R5E
  PP2A-catalytic subunit C = any of PPP2CA, PPP2CB
  KMN network = complex of KNL1:ZWINT, Mis12 complex, NDC80 complex
  KNL1:ZWINT = complex of KNL1, ZWINT
  Mis12 complex = complex of MIS12, A0A8I6ADJ6, PMF1, F1M3N2
  NDC80 complex = complex of SPC25, SPC24, NDC80, NUF2
  Chromosome passenger complex = complex of INCENP, AURKB, BIRC5, CDCA8
  Homologues of SKA2 = any of Ska2l1, SKA2
  p-S274,S326-NUDC:EML4 homotrimer:Microtubule-bound kinetochore = complex of EML4 homotrimer, phospho-Nudc, Microtubule-bound kinetochore
PMID: 31409757, 25789526
Follows, from another pathway: Kinetochore capture of astral microtubules (in Mitotic Prometaphase)

Members (93): A0A8I6ADJ6, Ahctf1, Aurkb, B2RZ23, B9d2, Birc5, Bub1, Bub1b, Cdc20, Cdca8, Cenpc, Cenpe, Cenpf, Cenph, Cenpi, Cenpk, Cenpl, Cenpm, Cenpn, Cenpo, Cenpp, Cenpq, Cenpt, Cenpu, Ckap5, Clasp1, Clasp2, Clip1, D4A1A5, Dync1h1, Dync1i1, Dync1i2, Dync1li1, Dync1li2, Dynll1, Dynll2, Eml4, Ercc6l, F1M3N2, Incenp, Itgb3bp, Kif18a, Kif2a, Kif2b, Kif2c, Knl1, Kntc1, Mad1l1, Mad2l1, Mapre1, Mis12, Ndc80, Nde1, Ndel1, Nudc, Nuf2, Nup107, Nup133, Nup160, Nup37, Nup43, Nup85, Nup98, Pafah1b1, Plk1, Pmf1, Ppp1cc, Ppp2ca, Ppp2cb, Ppp2r1a, Ppp2r1b, Ppp2r5a, Ppp2r5b, Ppp2r5d, Ppp2r5e, Ranbp2, Rangap1, Rcc2, Rps27, Sec13, Sgo1, Sgo2, Ska1, Ska2, Ska2l1, Spc24, Spc25, Spdl1, Taok1, Xpo1, Zw10, Zwilch, Zwint